7,8-dihydroneopterin triphosphate biosynthesis in Providencia sneebia DSM 19967

Class: Cofactor biosynthesis. Proteins placed by automatic annotation (unreviewed entries).

Sub-pathway: 7,8-dihydroneopterin triphosphate from GTP
Step 1 of 1: GTP cyclohydrolase I (EC 3.5.4.16). Genes: folE (OO7_06369, K8WCN9)
  GTP + H2O = 7,8-dihydroneopterin 3'-triphosphate + formate + H(+) [RHEA:17473]
